One subsystem of AGORA2 Campylobacter curvus DSM 6644, a genome-scale metabolic model of Campylobacter curvus DSM 6644, version 2.01: 7 reactions and 6 genes.

reaction | equation | compartment | EC | gene rule | PMID
ATP:2-deoxy-5-hydroxymethylcytidine-5-diphosphate phosphotransferase | 2-Deoxy-5-hydroxymethylcytidine-5-diphosphate + ATP <-> 2-Deoxy-5-hydroxymethylcytidine-5-triphosphate + ADP | cytosol | - | ndk | -
Cytidine Deaminase | Cytidine + H2O + H+ -> Ammonium + Uridine | cytosol | 3.5.4.5 | C514_RS0105395 | -
Deoxycytidine Deaminase | Deoxycytidine + H2O + H+ -> Deoxyuridine + Ammonium | cytosol | 3.5.4.5 | C514_RS0105395 | -
DUTP Diphosphatase | dUTP + H2O -> dUMP + H+ + Diphosphate | cytosol | 3.6.1.-, 3.6.1.23, 3.6.1.9 | C514_RS0107350 or CCVT_RS08870 | -
5-Nucleotidase (dUMP) | dUMP + H2O -> Deoxyuridine + phosphate | cytosol | 3.1.3.5, 3.1.3.89 | C514_RS0101110 | -
5, 6-Dihydrouracil:NAD+ Oxidoreductase | 5,6-dihydrouracil + NAD+ -> H+ + NADH + uracil | cytosol | 1.3.1.1 | CCVT_RS07465 | -
5, 6-Dihydrothymine:NAD+ Oxidoreductase | H+ + NADH + Thymine -> 5,6-dihydrothymine + NAD+ | cytosol | 1.3.1.1 | CCVT_RS07465 | -

Genes: ndk, C514_RS0105395, C514_RS0107350, CCVT_RS08870, C514_RS0101110, CCVT_RS07465

Subsystem: Pyrimidine catabolism